C5-Branched dibasic acid metabolism - Victivallales bacterium CCUG 44730
KEGG pathway vbc00660
Organism: Victivallales bacterium CCUG 44730 (Prokaryotes > Bacteria > Lentisphaerota > unclassified Victivallales)
Genes are placed on KEGG's reference pathway by orthology. The organism may not use every step.
Class: Metabolism > Carbohydrate metabolism

Isoleucine biosynthesis, pyruvate => 2-oxobutanoate (module M00535, complete in this genome):
(1) Pyruvate => (R)-2-Methylmalate. Acetyl-CoA + Pyruvate + H2O <=> (R)-2-Methylmalate + CoA (R07399, EC 2.3.3.21). Catalysed by (R)-citramalate synthase: C5Q97_13030.
(2) (R)-2-Methylmalate <=> 2-Methylmaleate. (R)-2-Methylmalate <=> 2-Methylmaleate + H2O (R03896, EC 4.2.1.35). Catalysed by 3-isopropylmalate/(R)-2-methylmalate dehydratase large subunit: C5Q97_04965; 3-isopropylmalate/(R)-2-methylmalate dehydratase small subunit: C5Q97_04960.
(3) 2-Methylmaleate <=> D-erythro-3-Methylmalate. 2-Methylmaleate + H2O <=> D-erythro-3-Methylmalate (R03898, EC 4.2.1.35). Catalysed by 3-isopropylmalate/(R)-2-methylmalate dehydratase large subunit: C5Q97_04965; 3-isopropylmalate/(R)-2-methylmalate dehydratase small subunit: C5Q97_04960.
(4) D-erythro-3-Methylmalate <=> 2-Oxobutanoate. 2-Oxobutanoate + CO2 + NADH + H+ <=> D-erythro-3-Methylmalate + NAD+ (R00994, EC 1.1.1.85). Catalysed by 3-isopropylmalate dehydrogenase: C5Q97_00900.

Further reactions:
* Pyruvate => Parapyruvate. Parapyruvate <=> 2 Pyruvate (R00008, EC 4.1.3.17). Catalysed by 4-hydroxy-4-methyl-2-oxoglutarate aldolase: C5Q97_18290.
* Pyruvate => (S)-2-Acetolactate. (S)-2-Acetolactate + CO2 <=> 2 Pyruvate (R00226, EC 2.2.1.6). Catalysed by acetolactate synthase I/II/III large subunit: ilvB (C5Q97_01470), C5Q97_10045, C5Q97_10280, ilvB (C5Q97_11395); acetolactate synthase I/III small subunit: C5Q97_10700.

Modules complete in this genome:
* Isoleucine biosynthesis, pyruvate => 2-oxobutanoate (M00535)
